A KEGG organism pathway
Organism: Ligilactobacillus salivarius CECT 5713 (Prokaryotes > Bacteria > Bacilli > Ligilactobacillus)
Derived from the reference map by orthology, which does not show that the pathway is active here.

Reaction sequence 1 (genes listed for only part of it)
1. Ammonia => L-Glutamine. ATP + L-Glutamate + Ammonia <=> ADP + Orthophosphate + L-Glutamine (R00253, EC 6.3.1.2). Catalysed by glutamine synthetase: glnA (HN6_00501).
2. L-Glutamine => Carbamoyl phosphate. 2 ATP + L-Glutamine + HCO3- + H2O <=> 2 ADP + Orthophosphate + L-Glutamate + Carbamoyl phosphate (R00575, EC 6.3.5.5). Catalysed by carbamoyl-phosphate synthase large subunit: carB (HN6_00183), HN6_00686; carbamoyl-phosphate synthase small subunit: carA (HN6_00182), carA (HN6_00685).
3. Carbamoyl phosphate => L-Citrulline. Reaction R01398. No gene is listed for this step.
4. L-Citrulline => N-(L-Arginino)succinate. ATP + L-Citrulline + L-Aspartate <=> AMP + Diphosphate + N-(L-Arginino)succinate (R01954, EC 6.3.4.5). Catalysed by argininosuccinate synthase: argG (HN6_00254).
5. N-(L-Arginino)succinate => L-Arginine. N-(L-Arginino)succinate <=> Fumarate + L-Arginine (R01086, EC 4.3.2.1). Catalysed by argininosuccinate lyase: argH (HN6_00253).
6. L-Arginine => CO2 + Ammonia. Reaction R13308. No gene is listed for this step.

Further reactions
* L-Glutamate <=> Ammonia. L-Glutamate + NADP+ + H2O <=> 2-Oxoglutarate + Ammonia + NADPH + H+ (R00248, EC 1.4.1.4). Catalysed by glutamate dehydrogenase (NADP+): gdhA (HN6_01079).
* L-Glutamine => Ammonia. L-Glutamine + H2O <=> L-Glutamate + Ammonia (R00256, EC 6.3.5.5). Catalysed by carbamoyl-phosphate synthase large subunit: carB, HN6_00686; carbamoyl-phosphate synthase small subunit: carA.

Compounds on the reference map, across all species
CO2; Ammonia; L-Glutamate; 2-Oxoglutarate; L-Aspartate; L-Arginine; L-Glutamine; L-Ornithine; Urea; Fumarate; Carbamoyl phosphate; HCO3-; L-Citrulline; N-Acetylornithine; N-Acetyl-L-glutamate; Urea-1-carboxylate; N-Acetyl-L-glutamate 5-semialdehyde; N-(L-Arginino)succinate; N-Acetyl-L-glutamate 5-phosphate; N-Acetyl-L-citrulline; LysW-L-glutamate; LysW-L-glutamyl 5-phosphate; LysW-L-glutamate 5-semialdehyde; LysW-L-ornithine

This pathway is Arginine biosynthesis - Ligilactobacillus salivarius CECT 5713.
KEGG pathway lsi00220
Class: Metabolism > Amino acid metabolism

Related pathways
* Citrate cycle (TCA cycle); Pyrimidine metabolism; Alanine, aspartate and glutamate metabolism; Arginine and proline metabolism; D-Amino acid metabolism; Nitrogen metabolism
